AGORA2 Haemophilus sputorum HK 2154, a genome-scale metabolic model of Haemophilus sputorum HK 2154: subsystems with one or two reactions
Reactions are grouped by the subsystem they have in other AGORA2 strains.

Toluene degradation
- (Hydroxymethylphenyl)succinyl-CoA + NAD+ <-> Benzoylsuccinyl-CoA + H+ + NADH in the cytoplasm. (3S)-3-Hydroxyacyl-CoA:NAD+ oxidoreductase, encoded by HMPREF1128_RS02620.
- 4-Methylmuconolactone <-> 3-Methylmuconolactone in the cytoplasm. 4-Carboxymethyl-4-methylbut-2-en-1,4-olide methylmutase, encoded by purE.

Butanoate metabolism
- (S)-3-hydroxybutanoyl-CoA(4-) <-> (R)-3-hydroxybutanoyl-CoA(4-) in the cytoplasm. (S)-3-Hydroxybutanoyl-coa[c] 3-epimerase (EC 5.1.2.3), encoded by HMPREF1128_RS02620 or HMPREF1128_RS02620.
- crotonoyl-CoA(4-) + H+ + NADH <-> Butanoyl-CoA + NAD+ in the cytoplasm. acyl-CoA dehydrogenase (butanoyl-CoA) (EC 1.3.8.1), encoded by HMPREF1128_RS03755.

Carbon fixation pathways in prokaryotes
- 3-hydroxypropanoyl-CoA(4-) <-> H2O + acryloyl-CoA(4-) in the cytoplasm. 3-Hydroxypropionyl-CoA hydro-lyase, encoded by HMPREF1128_RS02620 or HMPREF1128_RS01205.

Aminobenzoate degradation
- 4-hydroxybenzoate + H+ <-> CO2 + Phenol in the cytoplasm. 4 hydroxybenzoate carboxy lyase phenol forming, encoded by asd or asd.
- anthranilate + ATP <-> N-Adenylylanthranilate + Diphosphate in the cytoplasm. ATP:anthranilate N-adenylyltransferase, encoded by glnD.

Plant polysaccharide degradation
- Apigenin 7-O-beta-D-glucoside + UDP-apiose <-> Apigenin 7-O-[beta-D-apiosyl-(1->2)-beta-D-glucoside] + H+ + UDP in the cytoplasm. UDP-apiose:apigenin 7-O-beta-D-glucoside 2-O-beta-D-apiofuranosyltransferase, encoded by tgt.
- H2O + Raffinose -> D-Fructose + Melibiose in the cytoplasm. raffinose hydrolyzing enzyme (EC 3.2.1.26), encoded by HMPREF1128_RS02075.

Atrazine degradation
- Biuret + H2O <-> Allophanate + Ammonium in the cytoplasm. biuret amidohydrolase, encoded by def or def.
- Biuret + H2O + H+ <-> CO2 + Ammonium + Urea in the cytoplasm. Biuret amidohydrolase, encoded by def or def.

C5-branched dibasic acid metabolism
- (3S)-Citryl-CoA <-> Acetyl-CoA + H+ + Oxaloacetate in the cytoplasm. (3S)-citryl-CoA oxaloacetate-lyase (acetyl-CoA-forming), encoded by HMPREF1128_RS02220.

Nicotine degradation
- 2,3-Dimethylmalate <-> Propionate + Pyruvate in the cytoplasm. 2,3-Dimethylmalate pyruvate-lyase, encoded by menB.
- Methylitaconate <-> 2,3-Dimethylmaleate in the cytoplasm. Methylitaconate delta2-delta3-isomerase, encoded by dsbC.

Heparan sulfate degradation
- H2O + Lactulose -> D-Fructose + D-Galactose in the cytoplasm. B-galactosidase (Lactulose), encoded by 1078483.3.1043_12.peg.

tRNA Charging
- L-Glutamyl-tRNA(Glu) + H+ + NADPH -> L-Glutamate 1-semialdehyde + NADP+ + tRNA (Glu) in the cytoplasm. glutamyl-tRNA reductase (EC 1.2.1.70), encoded by hemA or hemA.
- ATP + L-glutamate + tRNA (Glu) -> AMP + L-Glutamyl-tRNA(Glu) + Diphosphate in the cytoplasm. Glutamyl-tRNA synthetase (EC 6.1.1.17), encoded by gltX.

Glycosphingolipid metabolism
- gibberellin A1(1-) + H2O -> GA2 + D-Galactose in the cytoplasm. Beta-Galactosidase (EC 3.2.1.23), encoded by HMPREF1128_RS05220 or HMPREF1128_RS05220.

Biosynthesis of siderophore group nonribosomal peptides
- H2O + Isochorismate -> 2,3-Dihydro-2,3-dihydroxybenzoate + Pyruvate in the cytoplasm. isochorismatase (EC 3.3.2.1), encoded by HMPREF1128_RS00260 or HMPREF1128_RS00260.

Histone phosphorylation
- Protein serine <-> [Protein]-D-serine in the cytoplasm. [Protein]-L-serine epimerase, encoded by murI or murI.
- ATP + Protein histidine -> ADP + H+ + Protein N-pros-phosphohistidine in the cytoplasm. ATP:protein-L-histidine N(pi)-phosphotransferase, encoded by HMPREF1128_RS03710 or HMPREF1128_RS03710.

Limonene and pinene degradation
- cis-2-Methyl-5-isopropylhexa-2,5-dienal + H2O + NAD+ <-> cis-2-Methyl-5-isopropylhexa-2,5-dienoic acid + 2 H+ + NADH in the cytoplasm. cis-2-Methyl-5-isopropylhexa-2,5-dienal dehydrogenase, encoded by HMPREF1128_RS06105 or asd or HMPREF1128_RS06105 or asd.
- H2O + NAD+ + trans-2-Methyl-5-isopropylhexa-2,5-dienal <-> 2 H+ + NADH + trans-2-Methyl-5-isopropylhexa-2,5-dienoic acid in the cytoplasm. trans-2-Methyl-5-isopropylhexa-2,5-dienal dehydrogenase, encoded by asd or HMPREF1128_RS06105 or asd or HMPREF1128_RS06105.

Unassigned
- H+ + Oxaloacetate -> CO2 + Pyruvate in the cytoplasm. Oxaloacetate Decarboxylase (EC 1.1.1.38, 1.1.1.40, 4.1.1.-, 4.1.1.3), encoded by HMPREF1128_RS05325 or oadA or HMPREF1128_RS05315.
- ATP + D-glycerate -> 3-Phospho-D-glycerate + ADP + H+ in the cytoplasm. ATP:(R)-Glycerate 3-Phosphotransferase Ec:2.7.1.31, encoded by HMPREF1128_RS05500.

D-Arginine and D-ornithine metabolism
- Ornithine <-> D-ornithinium(1+) in the cytoplasm. Ornithine racemase, encoded by HMPREF1128_RS02620.

Cyanoamino acid metabolism
- (Z)-Phenylacetaldehyde oxime <-> Benzyl cyanide + H2O in the cytoplasm. (Z)-phenylacetaldehyde-oxime hydro-lyase, encoded by alr or alr.

Oxidative phosphorylation
- H2O + Diphosphate -> H+ + 2 phosphate in the cytoplasm. Inorganic Diphosphatase (EC 3.6.1.1), encoded by ppa or ppa.

Carbon fixation in photosynthetic organisms
- H2O + Sedoheptulose 1,7-bisphosphate -> phosphate + Sedoheptulose 7-phosphate in the cytoplasm. Sedoheptulose 1,7-bisphosphate 1-phosphohydrolase, encoded by hisB.

Taurine and hypotaurine metabolism
- H2O + Hypotaurine + NAD+ <-> H+ + NADH + Taurine in the cytoplasm. Hypotaurine:NAD+ Oxidoreductase, encoded by gorA.
- L-arginine + Taurine <-> Ornithine + Taurocyamine in the cytoplasm. L-arginine:taurine amidinotransferase, encoded by tal or tal.

CoA catabolism
- N-[(R)-pantothenoyl]-L-cysteinate + ATP <-> N-((R)-4-Phosphopantothenoyl)-L-cysteine + ADP + H+ in the cytoplasm. ATP:Pantothenate 4-Phosphotransferase (EC 2.7.1.33), encoded by coaA.

Bile acid synthesis
- NAD+ + 5beta-cholestane-3alpha,7alpha,26-triol <-> H+ + NADH + 3alpha,7alpha-dihydroxy-5beta-cholestan-26-al in the cytoplasm. Alcohol Dehydrogenase Bile Acid Biosynthesis, encoded by adhE.